Pathway: Folate biosynthesis - Paenibacillus swuensis
KEGG pathway pswu00790
Organism: Paenibacillus swuensis (Prokaryotes > Bacteria > Bacilli > Paenibacillus)
The steps and any description are KEGG's general ones. This genome's genes are matched to them by orthology.
Only part of this genome's gene assignments is listed here.
Class: Metabolism > Metabolism of cofactors and vitamins

PreQ1 biosynthesis, GTP => 7-Aminomethyl-7-deazaguanine (module M00988, complete in this genome):
(1) GTP => Formamidopyrimidine nucleoside triphosphate. GTP + H2O <=> Formamidopyrimidine nucleoside triphosphate (R00428, EC 3.5.4.16). Catalysed by GTP cyclohydrolase IA: SY83_02775.
(2) Formamidopyrimidine nucleoside triphosphate => 2,5-Diaminopyrimidine nucleoside triphosphate. Formamidopyrimidine nucleoside triphosphate + H2O <=> 2,5-Diaminopyrimidine nucleoside triphosphate + Formate (R05046, EC 3.5.4.16). Catalysed by GTP cyclohydrolase IA: SY83_02775.
(3) 2,5-Diaminopyrimidine nucleoside triphosphate <=> 2,5-Diamino-6-(5'-triphosphoryl-3',4'-trihydroxy-2'-oxopentyl)-amino-4-oxopyrimidine (R05048, EC 3.5.4.16). Catalysed by GTP cyclohydrolase IA: SY83_02775.
(4) 2,5-Diamino-6-(5'-triphosphoryl-3',4'-trihydroxy-2'-oxopentyl)-amino-4-oxopyrimidine => 7,8-Dihydroneopterin 3'-triphosphate. 7,8-Dihydroneopterin 3'-triphosphate + H2O <=> 2,5-Diamino-6-(5'-triphosphoryl-3',4'-trihydroxy-2'-oxopentyl)-amino-4-oxopyrimidine (R04639, EC 3.5.4.16). Catalysed by GTP cyclohydrolase IA: SY83_02775.
(5) 7,8-Dihydroneopterin 3'-triphosphate => 6-Carboxy-5,6,7,8-tetrahydropterin. 7,8-Dihydroneopterin 3'-triphosphate + H2O <=> 6-Carboxy-5,6,7,8-tetrahydropterin + Acetaldehyde + Triphosphate (R09959, EC 4.1.2.50). Catalysed by 6-pyruvoyltetrahydropterin/6-carboxytetrahydropterin synthase: SY83_19700.
(6) 6-Carboxy-5,6,7,8-tetrahydropterin => 7-Carboxy-7-carbaguanine. 6-Carboxy-5,6,7,8-tetrahydropterin <=> 7-Carboxy-7-carbaguanine + Ammonia (R10002, EC 4.3.99.3). Catalysed by 7-carboxy-7-deazaguanine synthase: SY83_20495.
(7) 7-Carboxy-7-carbaguanine => 7-Cyano-7-carbaguanine. 2 ATP + Ammonia + 7-Carboxy-7-carbaguanine <=> 2 AMP + 2 Diphosphate + 7-Cyano-7-carbaguanine (R09978, EC 6.3.4.20). Catalysed by 7-cyano-7-deazaguanine synthase: SY83_20490.
(8) 7-Cyano-7-carbaguanine => 7-Aminomethyl-7-carbaguanine. 7-Aminomethyl-7-carbaguanine + 2 NADP+ <=> 7-Cyano-7-carbaguanine + 2 NADPH + 2 H+ (R07605, EC 1.7.1.13). Catalysed by 7-cyano-7-deazaguanine reductase: SY83_04250.

Tetrahydrofolate biosynthesis, GTP => THF (module M00126, partly present):
(1) GTP => Formamidopyrimidine nucleoside triphosphate. Reaction R00428 (SY83_02775), as in step 1 of module M00988.
(2) Formamidopyrimidine nucleoside triphosphate => 2,5-Diaminopyrimidine nucleoside triphosphate. Reaction R05046 (SY83_02775), as in step 2 of module M00988.
(3) 2,5-Diaminopyrimidine nucleoside triphosphate => 2,5-Diamino-6-(5'-triphosphoryl-3',4'-trihydroxy-2'-oxopentyl)-amino-4-oxopyrimidine. Reaction R05048 (SY83_02775), as in step 3 of module M00988.
(4) 2,5-Diamino-6-(5'-triphosphoryl-3',4'-trihydroxy-2'-oxopentyl)-amino-4-oxopyrimidine => 7,8-Dihydroneopterin 3'-triphosphate. Reaction R04639 (SY83_02775), as in step 4 of module M00988.
(5) 7,8-Dihydroneopterin 3'-triphosphate => Dihydroneopterin phosphate. Reaction R04638.
(6) Dihydroneopterin phosphate => 7,8-Dihydroneopterin. Reaction R04621.
(7) 7,8-Dihydroneopterin => 6-(Hydroxymethyl)-7,8-dihydropterin. 7,8-Dihydroneopterin <=> Glycolaldehyde + 6-(Hydroxymethyl)-7,8-dihydropterin (R03504, EC 4.1.2.25). Catalysed by 7,8-dihydroneopterin aldolase/epimerase/oxygenase: SY83_06355.
(8) 6-(Hydroxymethyl)-7,8-dihydropterin => 6-Hydroxymethyl-7,8-dihydropterin diphosphate. ATP + 6-(Hydroxymethyl)-7,8-dihydropterin <=> AMP + 6-Hydroxymethyl-7,8-dihydropterin diphosphate (R03503, EC 2.7.6.3). Catalysed by 2-amino-4-hydroxy-6-hydroxymethyldihydropteridine diphosphokinase: SY83_06350.
(9) From the product of step 7: 6-(Hydroxymethyl)-7,8-dihydropterin => Dihydropteroate. 6-(Hydroxymethyl)-7,8-dihydropterin + 4-Aminobenzoate <=> Dihydropteroate + H2O (R03066, EC 2.5.1.15). Catalysed by dihydropteroate synthase: SY83_06360.
(10) From the product of step 8: 6-Hydroxymethyl-7,8-dihydropterin diphosphate => Dihydropteroate. 6-Hydroxymethyl-7,8-dihydropterin diphosphate + 4-Aminobenzoate <=> Diphosphate + Dihydropteroate (R03067, EC 2.5.1.15). Catalysed by dihydropteroate synthase: SY83_06360.
(11) Dihydropteroate => Dihydrofolate. ATP + Dihydropteroate + L-Glutamate <=> ADP + Orthophosphate + Dihydrofolate (R02237, EC 6.3.2.12, 6.3.2.17). Catalysed by dihydrofolate synthase / folylpolyglutamate synthase: SY83_13795.
(12) Dihydrofolate <=> Tetrahydrofolate. Tetrahydrofolate + NAD+ <=> Dihydrofolate + NADH + H+ (R00936, EC 1.5.1.3). Catalysed by dihydrofolate reductase: SY83_17565. Alternatively: Tetrahydrofolate + NADP+ <=> Dihydrofolate + NADPH + H+ (R00939, EC 1.5.1.3). Catalysed by dihydrofolate reductase: SY83_17565.

Molybdenum cofactor biosynthesis, GTP => molybdenum cofactor (module M00880, partly present):
(1) GTP => (8S)-3',8-Cyclo-7,8-dihydroguanosine 5'-triphosphate. GTP + S-Adenosyl-L-methionine + Reduced acceptor <=> (8S)-3',8-Cyclo-7,8-dihydroguanosine 5'-triphosphate + 5'-Deoxyadenosine + L-Methionine + Acceptor (R09394, EC 4.1.99.22). Catalysed by GTP 3',8-cyclase: SY83_21705.
(2) (8S)-3',8-Cyclo-7,8-dihydroguanosine 5'-triphosphate => Precursor Z. (8S)-3',8-Cyclo-7,8-dihydroguanosine 5'-triphosphate + H2O <=> Precursor Z + Diphosphate (R11372, EC 4.6.1.17). Catalysed by cyclic pyranopterin monophosphate synthase: moaC (SY83_13035).
(3) Precursor Z => Molybdopterin. Reaction R09395.
(4) Molybdopterin => Adenylated molybdopterin. ATP + Molybdopterin <=> Diphosphate + Adenylated molybdopterin (R09726, EC 2.7.7.75). Catalysed by molybdopterin adenylyltransferase: SY83_13040.
(5) Adenylated molybdopterin => Molybdoenzyme molybdenum cofactor. Adenylated molybdopterin + Molybdate <=> Molybdoenzyme molybdenum cofactor + AMP + H2O (R09735, EC 2.10.1.1). Catalysed by molybdopterin molybdotransferase: SY83_19535, SY83_21785.

Further reactions:
- GTP => 2,5-Diamino-6-(5-phospho-D-ribosylamino)pyrimidin-4(3H)-one. GTP + 4 H2O <=> Formate + 2,5-Diamino-6-(5-phospho-D-ribosylamino)pyrimidin-4(3H)-one + 2 Orthophosphate (R00425, EC 3.5.4.25). Catalysed by 3,4-dihydroxy 2-butanone 4-phosphate synthase / GTP cyclohydrolase II: SY83_18865.
- 7,8-Dihydroneopterin 3'-triphosphate => 6-Pyruvoyltetrahydropterin. 7,8-Dihydroneopterin 3'-triphosphate <=> 6-Pyruvoyltetrahydropterin + Triphosphate (R04286, EC 4.2.3.12). Catalysed by 6-pyruvoyltetrahydropterin/6-carboxytetrahydropterin synthase: SY83_19700.
- 7,8-Dihydroneopterin => 7,8-Dihydroxanthopterin. 7,8-Dihydroneopterin + Oxygen <=> 7,8-Dihydroxanthopterin + Formate + Glycolaldehyde (R11037, EC 1.13.11.81). Catalysed by 7,8-dihydroneopterin aldolase/epimerase/oxygenase: SY83_06355.
- 7,8-Dihydroneopterin <=> 7,8-Dihydromonapterin (R11073, EC 5.1.99.8). Catalysed by 7,8-dihydroneopterin aldolase/epimerase/oxygenase: SY83_06355.
- Dihydrofolate <=> Folate. Dihydrofolate + NAD+ <=> Folate + NADH + H+ (R02235, EC 1.5.1.3). Catalysed by dihydrofolate reductase: SY83_17565.
- Folate => Tetrahydrofolate. Tetrahydrofolate + 2 NAD+ <=> Folate + 2 NADH + 2 H+ (R00937, EC 1.5.1.3). Catalysed by dihydrofolate reductase: SY83_17565.
- Tetrahydrofolate <=> THF-L-glutamate. ATP + Tetrahydrofolate + L-Glutamate <=> ADP + Orthophosphate + THF-L-glutamate (R00942, EC 6.3.2.17). Catalysed by dihydrofolate synthase / folylpolyglutamate synthase: SY83_13795.
- Folate => Tetrahydrofolate. Tetrahydrofolate + 2 NADP+ <=> Folate + 2 NADPH + 2 H+ (R00940, EC 1.5.1.3). Catalysed by dihydrofolate reductase: SY83_17565.
- Dihydrofolate <=> Folate. Dihydrofolate + NADP+ <=> Folate + NADPH + H+ (R02236, EC 1.5.1.3). Catalysed by dihydrofolate reductase: SY83_17565.
- 7,8-Dihydrobiopterin => Tetrahydrobiopterin. Tetrahydrobiopterin + NADP+ <=> 7,8-Dihydrobiopterin + NADPH + H+ (R11765, EC 1.5.1.3). Catalysed by dihydrofolate reductase: SY83_17565.
- 4-Amino-4-deoxychorismate => 4-Aminobenzoate. 4-Amino-4-deoxychorismate <=> 4-Aminobenzoate + Pyruvate (R05553, EC 4.1.3.38). Catalysed by 4-amino-4-deoxychorismate lyase: SY83_06365.
- Chorismate => 4-Amino-4-deoxychorismate. Chorismate + 2 L-Glutamine + H2O <=> 4-Amino-4-deoxychorismate + 2 L-Glutamate + Ammonia (R12939, EC 2.6.1.123). Catalysed by 4-amino-4-deoxychorismate synthase (2-amino-4-deoxychorismate-forming) component II: SY83_06370; 4-amino-4-deoxychorismate synthase (2-amino-4-deoxychorismate-forming) component I: SY83_06375.
- THF-polyglutamate <=> THF-polyglutamate. ATP + THF-polyglutamate(n) + L-Glutamate <=> ADP + Orthophosphate + THF-polyglutamate(n+1) (R04241, EC 6.3.2.17). Catalysed by dihydrofolate synthase / folylpolyglutamate synthase: SY83_13795.

Modules complete in this genome:
- PreQ1 biosynthesis, GTP => 7-Aminomethyl-7-deazaguanine (M00988)
